A KEGG organism pathway
Organism: Streptomyces tirandamycinicus (Prokaryotes > Bacteria > Actinomycetota > Streptomyces)
Projected from a reference pathway through KEGG orthologs, so not all of it need apply to this organism.

Reactions
  Anthraniloyl-CoA => 2-Methylquinolin-4-ol. Anthraniloyl-CoA + 2 Malonyl-CoA <=> 2-Methylquinolin-4-ol + 3 CO2 + 3 CoA (R12049, EC 2.3.1.-). Catalysed by acyl carrier protein: DDW44_06090, DDW44_29580.
  L-Aspartate => (2S)-2-Nitrobutanedioate. L-Aspartate + 3 NADPH + 3 H+ + 3 Oxygen <=> (2S)-2-Nitrobutanedioate + 3 NADP+ + 4 H2O (R12907, EC 1.14.13.248). Catalysed by L-aspartate N-monooxygenase (nitrosuccinate-forming): DDW44_05705.
  O-Phospho-L-serine => N-[(2S)-2-Amino-2-carboxyethyl]-L-glutamate. O-Phospho-L-serine + L-Glutamate <=> N-[(2S)-2-Amino-2-carboxyethyl]-L-glutamate + Orthophosphate (R11705, EC 2.5.1.140). Catalysed by N-(2-amino-2-carboxyethyl)-L-glutamate synthase: DDW44_20885, DDW44_29810.

The pathway described above: Biosynthesis of various antibiotics - Streptomyces tirandamycinicus
KEGG pathway stir00998
Class: Metabolism > Biosynthesis of other secondary metabolites
